CDP-diacylglycerol biosynthesis in Setaria italica

Class: Phospholipid metabolism. Proteins placed by automatic annotation (unreviewed entries).

Sub-pathway: CDP-diacylglycerol from sn-glycerol 3-phosphate
Step 2 of 3: 1-acylglycerol-3-phosphate O-acyltransferase (EC 2.3.1.51). Genes: LOC101761251 (K3XQ16), LOC101783877 (K3Z6S3), SETIT_025097mg (K3ZEU9), SETIT_025155mg (K3ZF06), LOC101764153 (K3ZIW2)
  a 1-acyl-sn-glycero-3-phosphate + an acyl-CoA = a 1,2-diacyl-sn-glycero-3-phosphate + CoA [RHEA:19709]
Step 3 of 3: phosphatidate cytidylyltransferase (EC 2.7.7.41). Genes: LOC101764901 (K3XI38), LOC101758962 (K3YT57), LOC101776962 (K3ZTK3)
  a 1,2-diacyl-sn-glycero-3-phosphate + CTP + H(+) = a CDP-1,2-diacyl-sn-glycerol + diphosphate [RHEA:16229]

Not placed at a step:
Other members. Genes: LOC101783195 (K3ZJ60), LOC101762157 (K4A9W8)
